RNA processing > mRNA silencing > miRNA pathway > DCL1-HYL1 miRNA biogenesis complex > endoribonuclease component DCL1
Sequoiadendron giganteum, MapMan bin assignment (PLAZA 5.0)

Identifier: 16.9.2.1.1
Parent bin: RNA processing > mRNA silencing > miRNA pathway > DCL1-HYL1 miRNA biogenesis complex

Genes assigned to this bin (1):
- SEGI_29110
